Organism: Gluconobacter kanchanaburiensis NBRC 103587. Proteins placed by automatic annotation (unreviewed entries).

Sub-pathway: UMP from uracil
Step 1 of 1: uracil phosphoribosyltransferase (EC 2.4.2.9). Genes: upp (GKA01_09770, A0A511B5P0)
  UMP + diphosphate = 5-phospho-alpha-D-ribose 1-diphosphate + uracil [RHEA:13017]

Pathway: UMP biosynthesis via salvage pathway (pyrimidine metabolism) in Gluconobacter kanchanaburiensis NBRC 103587.
